MapMan bin: Redox homeostasis > thiol-based redox regulation > methionine sulfoxide reductase activities
Species: Marchantia polymorpha
Database: MapMan bin assignment (MapMan store resource 538)
Identifier: 10.4.4
Parent bin: Redox homeostasis > thiol-based redox regulation
Child terms with annotated genes: Redox homeostasis > thiol-based redox regulation > methionine sulfoxide reductase activities > methionine S-enantiomer sulfoxide reductase (MsrA) (3); Redox homeostasis > thiol-based redox regulation > methionine sulfoxide reductase activities > methionine R-enantiomer sulfoxide reductase (MsrB) (2)

Redox homeostasis > thiol-based redox regulation > methionine sulfoxide reductase activities > methionine S-enantiomer sulfoxide reductase (MsrA) (3):
- mapoly0044s0097
- mapoly0046s0103
- mapoly0029s0018

Redox homeostasis > thiol-based redox regulation > methionine sulfoxide reductase activities > methionine R-enantiomer sulfoxide reductase (MsrB) (2):
mapoly0057s0057, mapoly0057s0060
